# Carbon fixation pathways in prokaryotes - Vibrio campbellii ATCC BAA-1116
KEGG pathway vha00720
Organism: Vibrio campbellii ATCC BAA-1116 (Prokaryotes > Bacteria > other Gammaproteobacteria > Vibrio)
The steps and any description are KEGG's general ones. This genome's genes are matched to them by orthology.
Class: Metabolism > Energy metabolism

[Phosphate acetyltransferase-acetate kinase pathway, acetyl-CoA => acetate (module M00579, complete in this genome)]
1. Acetyl-CoA <=> Acetyl phosphate. Acetyl-CoA + Orthophosphate <=> CoA + Acetyl phosphate (R00230, EC 2.3.1.8). Catalysed by phosphate acetyltransferase: VIBHAR_02943.
2. Acetyl phosphate <=> Acetate. ATP + Acetate <=> ADP + Acetyl phosphate (R00315, EC 2.7.2.1). Catalysed by acetate kinase: VIBHAR_02942.

[Reductive citrate cycle (Arnon-Buchanan cycle) (module M00173, partly present)]
1. Acetyl-CoA => Pyruvate. Reaction R01196 or R10866. No gene is listed for this step.
2. Pyruvate => Phosphoenolpyruvate. ATP + Pyruvate + H2O <=> AMP + Phosphoenolpyruvate + Orthophosphate (R00199, EC 2.7.9.2). Catalysed by pyruvate, water dikinase: VIBHAR_06517.
3. Phosphoenolpyruvate => Oxaloacetate. Orthophosphate + Oxaloacetate <=> H2O + Phosphoenolpyruvate + CO2 (R00345, EC 4.1.1.31). Catalysed by phosphoenolpyruvate carboxylase: VIBHAR_00045.
4. Oxaloacetate => (S)-Malate. (S)-Malate + NAD+ <=> Oxaloacetate + NADH + H+ (R00342, EC 1.1.1.37). Catalysed by malate dehydrogenase: VIBHAR_00795.
5. (S)-Malate <=> Fumarate. (S)-Malate <=> Fumarate + H2O (R01082, EC 4.2.1.2). Catalysed by fumarate hydratase, class I: VIBHAR_01915; fumarate hydratase, class II: VIBHAR_00163.
6. Fumarate <=> Succinate. Quinone + Succinate <=> Hydroquinone + Fumarate (R02164, EC 1.3.5.1). Catalysed by succinate dehydrogenase flavoprotein subunit: VIBHAR_01353; succinate dehydrogenase iron-sulfur subunit: VIBHAR_01354; succinate dehydrogenase cytochrome b subunit: VIBHAR_01351; succinate dehydrogenase membrane anchor subunit: VIBHAR_01352; succinate dehydrogenase flavoprotein subunit: VIBHAR_00131; succinate dehydrogenase iron-sulfur subunit: VIBHAR_00132; succinate dehydrogenase subunit C: VIBHAR_00133; succinate dehydrogenase subunit D: VIBHAR_00134.
7. Succinate => Succinyl-CoA. ATP + Succinate + CoA <=> ADP + Orthophosphate + Succinyl-CoA (R00405, EC 6.2.1.5). Catalysed by succinyl-CoA synthetase alpha subunit: VIBHAR_01358; succinyl-CoA synthetase beta subunit: VIBHAR_01357.
8. Succinyl-CoA => 2-Oxoglutarate. Reaction R01197. No gene is listed for this step.
9. 2-Oxoglutarate => Isocitrate. Isocitrate + NADP+ <=> 2-Oxoglutarate + CO2 + NADPH + H+ (R00267, EC 1.1.1.42). Catalysed by isocitrate dehydrogenase: VIBHAR_01563.
10. Isocitrate => cis-Aconitate. Isocitrate <=> cis-Aconitate + H2O (R01900, EC 4.2.1.3). Catalysed by aconitate hydratase 2 / 2-methylisocitrate dehydratase: VIBHAR_03440.
11. cis-Aconitate => Citrate. Citrate <=> cis-Aconitate + H2O (R01325, EC 4.2.1.3). Catalysed by aconitate hydratase 2 / 2-methylisocitrate dehydratase: VIBHAR_03440.
12. Citrate => (3S)-Citryl-CoA. Reaction R01322. No gene is listed for this step.
13. (3S)-Citryl-CoA => Oxaloacetate + Acetyl-CoA. Reaction R00354. No gene is listed for this step.

[Further reactions]
* Acetyl-CoA => Malonyl-CoA. ATP + Acetyl-CoA + HCO3- <=> ADP + Orthophosphate + Malonyl-CoA (R00742, EC 6.4.1.2). Catalysed by acetyl-CoA carboxylase, biotin carboxylase subunit: VIBHAR_00172; acetyl-CoA carboxylase carboxyl transferase subunit alpha: VIBHAR_03221; acetyl-CoA carboxylase carboxyl transferase subunit beta: VIBHAR_03100, VIBHAR_06018; acetyl-CoA carboxylase biotin carboxyl carrier protein: VIBHAR_00171.
* Acetoacetyl-CoA => Acetyl-CoA. 2 Acetyl-CoA <=> CoA + Acetoacetyl-CoA (R00238, EC 2.3.1.9). Catalysed by acetyl-CoA C-acetyltransferase: VIBHAR_01631, VIBHAR_05366, VIBHAR_05482.
* Formate + Tetrahydrofolate => 10-Formyltetrahydrofolate. Tetrahydrofolate + Formate + ATP <=> ADP + Orthophosphate + 10-Formyltetrahydrofolate (R00943, EC 6.3.4.3). Catalysed by formate--tetrahydrofolate ligase: VIBHAR_05943.
* 10-Formyltetrahydrofolate => 5,10-Methenyltetrahydrofolate. 5,10-Methenyltetrahydrofolate + H2O <=> 10-Formyltetrahydrofolate + H+ (R01655, EC 3.5.4.9). Catalysed by methylenetetrahydrofolate dehydrogenase (NADP+) / methenyltetrahydrofolate cyclohydrolase: VIBHAR_01391.
* 5,10-Methenyltetrahydrofolate => 5,10-Methylenetetrahydrofolate. 5,10-Methylenetetrahydrofolate + NADP+ <=> 5,10-Methenyltetrahydrofolate + NADPH (R01220, EC 1.5.1.5). Catalysed by methylenetetrahydrofolate dehydrogenase (NADP+) / methenyltetrahydrofolate cyclohydrolase: VIBHAR_01391.
* 5,10-Methylenetetrahydrofolate => 5-Methyltetrahydrofolate. 5-Methyltetrahydrofolate + NAD+ <=> 5,10-Methylenetetrahydrofolate + NADH + H+ (R07168, EC 1.5.1.54). Catalysed by methylenetetrahydrofolate reductase (NADH): VIBHAR_00047.
* Acetate => Acetyl-CoA. ATP + Acetate + CoA <=> AMP + Diphosphate + Acetyl-CoA (R00235, EC 6.2.1.1). Catalysed by acetyl-CoA synthetase: VIBHAR_00169, VIBHAR_01635.

[Modules complete in this genome]
* Phosphate acetyltransferase-acetate kinase pathway, acetyl-CoA => acetate (M00579)
